1,4-dihydroxy-2-naphthoate biosynthesis in Streptomonospora salina

Class: Quinol/quinone metabolism. Proteins placed by automatic annotation (unreviewed entries).

Sub-pathway: 1,4-dihydroxy-2-naphthoate from chorismate
Step 2 of 7: 2-succinyl-5-enolpyruvyl-6-hydroxy-3-cyclohexene-1-carboxylic-acid synthase (EC 2.2.1.9). Genes: menD (HNR25_004948, A0A841EIB5)
  isochorismate + 2-oxoglutarate + H(+) = 5-enolpyruvoyl-6-hydroxy-2-succinyl-cyclohex-3-ene-1-carboxylate + CO2 [RHEA:25593]
Step 4 of 7: o-succinylbenzoate synthase (EC 4.2.1.113). Genes: menC (HNR25_004949, A0A841ELE0)
  (1R,6R)-6-hydroxy-2-succinyl-cyclohexa-2,4-diene-1-carboxylate = 2-succinylbenzoate + H2O [RHEA:10196]
Step 6 of 7: 1,4-dihydroxy-2-naphthoyl-CoA synthase (EC 4.1.3.36). Genes: menB (HNR25_004950, A0A841ENX7)
  2-succinylbenzoyl-CoA + H(+) = 1,4-dihydroxy-2-naphthoyl-CoA + H2O [RHEA:26562]
